Pathway: Naphthalene degradation - Chromobacterium violaceum
KEGG pathway cvi00626
Organism: Chromobacterium violaceum (Prokaryotes > Bacteria > Betaproteobacteria > Chromobacterium)
Projected from a reference pathway through KEGG orthologs, so not all of it need apply to this organism.
Class: Metabolism > Xenobiotics biodegradation and metabolism

Reactions:
  1-Hydroxymethylnaphthalene => 1-Naphthaldehyde. 1-Hydroxymethylnaphthalene + NAD+ <=> 1-Naphthaldehyde + NADH + H+ (R06917, EC 1.1.1.1). Catalysed by S-(hydroxymethyl)glutathione dehydrogenase / alcohol dehydrogenase: adhC (CV_0740); acetaldehyde dehydrogenase / alcohol dehydrogenase: adhE (CV_1137); alcohol dehydrogenase: CV_2728.
  (2-Naphthyl)methanol => 2-Naphthaldehyde. (2-Naphthyl)methanol + NAD+ <=> 2-Naphthaldehyde + NADH + H+ (R06927, EC 1.1.1.1). Catalysed by S-(hydroxymethyl)glutathione dehydrogenase / alcohol dehydrogenase: adhC; acetaldehyde dehydrogenase / alcohol dehydrogenase: adhE; alcohol dehydrogenase: CV_2728.
